Ether lipid metabolism - Peromyscus leucopus (white-footed mouse)
KEGG pathway pleu00565
Organism: Peromyscus leucopus (white-footed mouse) (Eukaryotes > Animals > Mammals > Rodents)
Genes are placed on KEGG's reference pathway by orthology. The organism may not use every step.
Class: Metabolism > Lipid metabolism

Sulfoglycolipids biosynthesis, ceramide/1-alkyl-2-acylglycerol => sulfatide/seminolipid (module M00067, complete in this genome):
Step 1: N-Acylsphingosine => Galactosylceramide. UDP-alpha-D-galactose + N-Acylsphingosine <=> UDP + Galactosylceramide (R01500, EC 2.4.1.47). Catalysed by ceramide galactosyltransferase: Ugt8 (114684609).
Step 2: Galactosylceramide => Sulfatide. 3'-Phosphoadenylyl sulfate + Galactosylceramide <=> Adenosine 3',5'-bisphosphate + Sulfatide (R04017, EC 2.8.2.11). Catalysed by galactosylceramide sulfotransferase: Gal3st1 (114694017).
Step 3: New starting compound: 1-Alkyl-2-acylglycerol => Galactosyl-1-alkyl-2-acylglycerol. 1-Alkyl-2-acylglycerol + UDP-alpha-D-galactose <=> Galactosyl-1-alkyl-2-acylglycerol + UDP (R10804, EC 2.4.1.47). Catalysed by ceramide galactosyltransferase: Ugt8.
Step 4: Galactosyl-1-alkyl-2-acylglycerol => Seminolipid. 3'-Phosphoadenylyl sulfate + Galactosyl-1-alkyl-2-acylglycerol <=> Adenosine 3',5'-bisphosphate + Seminolipid (R10805, EC 2.8.2.11). Catalysed by galactosylceramide sulfotransferase: Gal3st1.

Further reactions:
  1-(1-Alkenyl)-sn-glycero-3-phosphocholine => sn-Glycero-3-phosphocholine. 1-(1-Alkenyl)-sn-glycero-3-phosphocholine + H2O <=> Aldehyde + sn-Glycero-3-phosphocholine (R02745, EC 3.3.2.2). Catalysed by alkenylglycerophosphocholine hydrolase: Tmem86a (114685647), Tmem86b (114687716).
  sn-Glycero-3-phosphoethanolamine => 1-(1-Alkenyl)-sn-glycero-3-phosphoethanolamine. 1-(1-Alkenyl)-sn-glycero-3-phosphoethanolamine + H2O <=> Aldehyde + sn-Glycero-3-phosphoethanolamine (R03415, EC 3.3.2.2). Catalysed by alkenylglycerophosphocholine hydrolase: Tmem86a, Tmem86b.
  1-(1-Alkenyl)-sn-glycero-3-phosphoethanolamine => O-1-Alk-1-enyl-2-acyl-sn-glycero-3-phosphoethanolamine. Acyl-CoA + 1-(1-Alkenyl)-sn-glycero-3-phosphoethanolamine <=> CoA + O-1-Alk-1-enyl-2-acyl-sn-glycero-3-phosphoethanolamine (R04413, EC 2.3.1.121). Catalysed by lysophospholipid acyltransferase: 114683086, 114697489.
  O-1-Alk-1-enyl-2-acyl-sn-glycero-3-phosphoethanolamine => 1-(1-Alkenyl)-sn-glycero-3-phosphoethanolamine. O-1-Alk-1-enyl-2-acyl-sn-glycero-3-phosphoethanolamine + H2O <=> 1-(1-Alkenyl)-sn-glycero-3-phosphoethanolamine + Carboxylate (R07379, EC 3.1.1.4). Catalysed by secretory phospholipase A2: 114681301, Pla2g1b (114681304), 114681335, 114682603, Pla2g12a (114682727), 114687364, 114687366, 114687369, 114689085, 114689271, 114689380, Pla2g3 (114694030), Pla2g2e (114697140), Pla2g2d (114697141), Pla2g2f (114697142), Pla2g5 (114697183), Pla2g2a (114697184), Pla2g2c (114697187), 114703420, 114707339, Pla2g12b (114708892), 119086582, 119086583, 119087084, 119087086, 119087201; phospholipase B1, membrane-associated: Plb1 (114696285); cytosolic phospholipase A2: Pla2g4e (114681114), Pla2g4b (114681118), Pla2g4d (114681139), Pla2g4f (114681142), Pla2g4a (114696773), Pla2g4c (114703899); calcium-independent phospholipase A2: Pla2g6 (114694258); HRAS-like suppressor 3: 114680680.
  1-(1-Alkenyl)-sn-glycero-3-phosphoethanolamine => 1-(1-Alkenyl)-sn-glycerol. 1-(1-Alkenyl)-sn-glycero-3-phosphoethanolamine + H2O <=> 1-(1-Alkenyl)-sn-glycerol + Ethanolamine phosphate (R07380, EC 3.1.4.-). Catalysed by ectonucleotide pyrophosphatase/phosphodiesterase family member 6: Enpp6 (114683372).
  1-(1-Alkenyl)-sn-glycero-3-phosphoethanolamine => 1-(1-Alkenyl)-sn-glycero-3-phosphate. 1-(1-Alkenyl)-sn-glycero-3-phosphoethanolamine + H2O <=> 1-(1-Alkenyl)-sn-glycero-3-phosphate + Ethanolamine (R07388, EC 3.1.4.39). Catalysed by ectonucleotide pyrophosphatase/phosphodiesterase family member 2: Enpp2 (114694839); lysophospholipase D: Gdpd1 (114699275), Gdpd3 (114704333).
  O-1-Alk-1-enyl-2-acyl-sn-glycero-3-phosphoethanolamine <=> 1-Alkenyl-2-acylglycerol. O-1-Alk-1-enyl-2-acyl-sn-glycero-3-phosphoethanolamine + CMP <=> 1-Alkenyl-2-acylglycerol + CDP-ethanolamine (R07384, EC 2.7.8.1). Catalysed by ethanolaminephosphotransferase: Selenoi (114696522); choline/ethanolamine phosphotransferase: Cept1 (114707269).
  O-1-Alk-1-enyl-2-acyl-sn-glycero-3-phosphoethanolamine => 2-Acyl-1-(1-alkenyl)-sn-glycero-3-phosphate. O-1-Alk-1-enyl-2-acyl-sn-glycero-3-phosphoethanolamine + H2O <=> 2-Acyl-1-(1-alkenyl)-sn-glycero-3-phosphate + Ethanolamine (R07385, EC 3.1.4.4). Catalysed by phospholipase D1/2: Pld2 (114687550), Pld1 (114697539); phospholipase D3/4: Pld3 (114681533), Pld4 (114703041).
  1-Alkyl-2-acetyl-sn-glycerol => 2-Acetyl-1-alkyl-sn-glycero-3-phosphocholine. CDP-choline + 1-Alkyl-2-acetyl-sn-glycerol <=> CMP + 2-Acetyl-1-alkyl-sn-glycero-3-phosphocholine (R04321, EC 2.7.8.2). Catalysed by diacylglycerol cholinephosphotransferase: Chpt1 (114700645), 114709226; choline/ethanolamine phosphotransferase: Cept1.
  2-Acetyl-1-alkyl-sn-glycero-3-phosphocholine => 1-Organyl-2-lyso-sn-glycero-3-phosphocholine. 2-Acetyl-1-alkyl-sn-glycero-3-phosphocholine + H2O <=> 1-Organyl-2-lyso-sn-glycero-3-phosphocholine + Acetate (R04452, EC 3.1.1.47). Catalysed by platelet-activating factor acetylhydrolase: Pafah2 (114705981), Pla2g7 (114707845); platelet-activating factor acetylhydrolase IB subunit alpha: Pafah1b1 (114691414); platelet-activating factor acetylhydrolase IB subunit beta/gamma: Pafah1b3 (114685344), Pafah1b2 (114691209).
  1-Organyl-2-lyso-sn-glycero-3-phosphocholine => 2-Acetyl-1-alkyl-sn-glycero-3-phosphocholine. Acetyl-CoA + 1-Organyl-2-lyso-sn-glycero-3-phosphocholine <=> CoA + 2-Acetyl-1-alkyl-sn-glycero-3-phosphocholine (R03437, EC 2.3.1.67). Catalysed by lysophosphatidylcholine acyltransferase / lyso-PAF acetyltransferase: 114691817, Lpcat2 (114694531), Lpcat1 (114696106); lysophospholipid acyltransferase: 114683086, 114697489.
  1-Organyl-2-lyso-sn-glycero-3-phosphocholine => 1-Radyl-2-acyl-sn-glycero-3-phosphocholine. Acyl-CoA + 1-Organyl-2-lyso-sn-glycero-3-phosphocholine <=> CoA + 1-Radyl-2-acyl-sn-glycero-3-phosphocholine (R03438, EC 2.3.1.23). Catalysed by lysophosphatidylcholine acyltransferase / lyso-PAF acetyltransferase: 114691817, Lpcat2, Lpcat1.
  1-Radyl-2-acyl-sn-glycero-3-phosphocholine => 1-Organyl-2-lyso-sn-glycero-3-phosphocholine. 1-Radyl-2-acyl-sn-glycero-3-phosphocholine + H2O <=> 1-Organyl-2-lyso-sn-glycero-3-phosphocholine + Carboxylate (R07387, EC 3.1.1.4). Catalysed by secretory phospholipase A2: 114681301, Pla2g1b, 114681335, 114682603, Pla2g12a, 114687364, 114687366, 114687369, 114689085, 114689271, 114689380, Pla2g3, Pla2g2e, Pla2g2d, Pla2g2f, Pla2g5, Pla2g2a, Pla2g2c, 114703420, 114707339, Pla2g12b, 119086582, 119086583, 119087084, 119087086, 119087201; phospholipase B1, membrane-associated: Plb1; cytosolic phospholipase A2: Pla2g4e, Pla2g4b, Pla2g4d, Pla2g4f, Pla2g4a, Pla2g4c; calcium-independent phospholipase A2: Pla2g6; HRAS-like suppressor 3: 114680680.
  2-Acyl-1-alkyl-sn-glycero-3-phosphate => 1-Alkyl-2-acylglycerol. 2-Acyl-1-alkyl-sn-glycero-3-phosphate + H2O <=> 1-Alkyl-2-acylglycerol + Orthophosphate (R04162, EC 3.1.3.4). Catalysed by phospholipid phosphatase: Plpp2 (114689172), Plpp1 (114703628), Plpp3 (114705854).
  1-Alkyl-2-acylglycerol => 1-Alkyl-2-acylglycerophosphoethanolamine. CDP-ethanolamine + 1-Alkyl-2-acylglycerol <=> CMP + 1-Alkyl-2-acylglycerophosphoethanolamine (R06364, EC 2.7.8.1). Catalysed by ethanolaminephosphotransferase: Selenoi; choline/ethanolamine phosphotransferase: Cept1.
  1-Alkyl-2-acylglycerophosphoethanolamine => O-1-Alk-1-enyl-2-acyl-sn-glycero-3-phosphoethanolamine. 1-Alkyl-2-acylglycerophosphoethanolamine + 2 Ferrocytochrome b5 + Oxygen + 2 H+ <=> O-1-Alk-1-enyl-2-acyl-sn-glycero-3-phosphoethanolamine + 2 Ferricytochrome b5 + 2 H2O (R04571, EC 1.14.19.77). Catalysed by plasmanylethanolamine desaturase: 114692668.
  1-Alkyl-2-acylglycerol => 1-Radyl-2-acyl-sn-glycero-3-phosphocholine. 1-Alkyl-2-acylglycerol + CDP-choline <=> 1-Radyl-2-acyl-sn-glycero-3-phosphocholine + CMP (R07389, EC 2.7.8.2). Catalysed by diacylglycerol cholinephosphotransferase: Chpt1, 114709226; choline/ethanolamine phosphotransferase: Cept1.
  Acylglycerone phosphate => O-Alkylglycerone phosphate. Acylglycerone phosphate + Long-chain alcohol <=> O-Alkylglycerone phosphate + Long-chain acid anion (R04311, EC 2.5.1.26). Catalysed by alkyldihydroxyacetonephosphate synthase: Agps (114700816).

Modules complete in this genome:
  Sulfoglycolipids biosynthesis, ceramide/1-alkyl-2-acylglycerol => sulfatide/seminolipid (M00067)
